Organism: Tarenaya hassleriana
Source: MapMan bin assignment (PLAZA 5.0)

Genes assigned to this bin (5):
THA.LOC104799973, THA.LOC104811915, THA.LOC104813083, THA.LOC104815757, THA.LOC104825149

MapMan bin: Vesicle trafficking > post-Golgi trafficking > target membrane fusion > membrane fusion complexes > non-SNARE-type phytolongin
Identifier: 22.3.5.1.6
Parent bin: Vesicle trafficking > post-Golgi trafficking > target membrane fusion > membrane fusion complexes
